Carbohydrate-active enzymes of one genome, by CAZy family (locus or protein name [GenBank protein]).
Glycoside Hydrolases (GH) in 17 proteins; GlycosylTransferases (GT) in 33 proteins; Carbohydrate Esterases (CE) in 5 proteins; Carbohydrate-Binding Modules (CBM) in 2 proteins

GH3
  CIHUM_09985 (NagZ) [WCZ35388.1]
GH13
  CIHUM_07280 (TreY) [WCZ34870.1]
  CIHUM_00245 (NplT) [WCZ33508.1]
  CIHUM_04770 (GlgE) [WCZ34384.1]
GH25
  CIHUM_01120 (Mepm1) [WCZ33671.1]
  CIHUM_04795 (Acm1) [WCZ34389.1]
  CIHUM_07695 (Acm2) (fragment) [WCZ34953.1]
GH32
  CIHUM_04415 (BfrA) [WCZ34314.1]
GH76
  CIHUM_09730 [WCZ35339.1]
GH77
  CIHUM_08255 (MalQ) [WCZ35061.1]
GH183
  CIHUM_04250 [WCZ34281.1]
GHnc
  CIHUM_03265 (RpfA) [WCZ34090.1]
  CIHUM_08070 [WCZ35024.1]
  CIHUM_03340 [WCZ34105.1]
  CIHUM_03655 (Rpf2) [WCZ34166.1]
GT2
  CIHUM_05625 [WCZ34547.1]
  CIHUM_10135 (Glft2) [WCZ35418.1]
  CIHUM_02690 (WbbL) [WCZ33979.1]
  CIHUM_01180 (WbbD) [WCZ33683.1]
  CIHUM_01175 [WCZ33682.1]
  CIHUM_00435 (Glft1) [WCZ33546.1]
  CIHUM_07980 [WCZ35007.1]
  CIHUM_08685 (KfoC) [WCZ35145.1]
GT4
  CIHUM_03750 (Mgta2) [WCZ34185.1]
  CIHUM_01660 (Mgta1) [WCZ33779.1]
  CIHUM_08015 [WCZ35014.1]
  CIHUM_06360 (PimA) [WCZ34693.1]
  CIHUM_08665 [WCZ35141.1]
  CIHUM_01320 (MshA) [WCZ33711.1]
  CIHUM_08010 (KanE) [WCZ35013.1]
  CIHUM_04420 (GlgA) [WCZ34315.1]
  CIHUM_07540 (Pimb1) [WCZ34922.1]
  CIHUM_10025 (Pimb2) [WCZ35396.1]
GT20
  CIHUM_09305 (OtsA) [WCZ35254.1]
GT28
  CIHUM_07430 (MurG) [WCZ34900.1]
GT35
  CIHUM_07190 (MalP) [WCZ34852.1]
GT39
  CIHUM_03620 (PmT) [WCZ34159.1]
GT51
  CIHUM_00740 (Pona1) [WCZ33597.1]
  CIHUM_10510 (Pona2) [WCZ35490.1]
GT53
  CIHUM_00380 (EmbC) [WCZ33535.1]
GT81
  CIHUM_04395 (GpgS) (fragment) [WCZ34310.1]
GT85
  CIHUM_00385 (AftA) [WCZ33536.1]
GT87+GT87
  CIHUM_08295 (fragment) [WCZ35069.1]
GT89
  CIHUM_10120 [WCZ35415.1]
GT119
  CIHUM_00175 (Ftsw1) [WCZ33495.1]
  CIHUM_07435 (Ftsw2) [WCZ34901.1]
GTnc
  CIHUM_08005 (YkvP) [WCZ35012.1]
  CIHUM_08660 [WCZ35140.1]
CE1
  CIHUM_10115 (Fbpc3) [WCZ35414.1]
  CIHUM_10110 (Fbpc2) [WCZ35413.1]
CE4
  CIHUM_06105 (PdaC) [WCZ34642.1]
CE14
  CIHUM_04325 (MshB) [WCZ34296.1]
  CIHUM_04005 (McA) [WCZ34234.1]
CBM48+GH13
  CIHUM_04765 (GlgB) [WCZ34383.1]
  CIHUM_07265 (GlgX) [WCZ34867.1]

Together, these records describe Corynebacterium ihumii DSM 45751.